Organism: Solanum tuberosum
Source: PlantRegMap
Method: promoter scan with the factor's binding motif, no further support

Genes with the motif in their promoter (126):
PGSC0003DMG400021930 PGSC0003DMG400003202 PGSC0003DMG400041208 PGSC0003DMG402022752 PGSC0003DMG400009005 PGSC0003DMG400004825 PGSC0003DMG400003061 PGSC0003DMG400046221 PGSC0003DMG400021406 PGSC0003DMG400010293 PGSC0003DMG400015840 PGSC0003DMG400018980 PGSC0003DMG402016199 PGSC0003DMG400023646 PGSC0003DMG400006434 PGSC0003DMG400026371 PGSC0003DMG400021679 PGSC0003DMG400021114 PGSC0003DMG400043161 PGSC0003DMG402024074 PGSC0003DMG400038667 PGSC0003DMG400026308 PGSC0003DMG400040239 PGSC0003DMG400022441 PGSC0003DMG400002626
PGSC0003DMG402000410 PGSC0003DMG400036284 PGSC0003DMG400035443 PGSC0003DMG400027721 PGSC0003DMG401000517 PGSC0003DMG400014862 PGSC0003DMG400007743 PGSC0003DMG400041068 PGSC0003DMG400040948 PGSC0003DMG400035409 PGSC0003DMG400006148 PGSC0003DMG400024068 PGSC0003DMG405015682 PGSC0003DMG400001722 PGSC0003DMG400000237 PGSC0003DMG400004660 PGSC0003DMG400010315 PGSC0003DMG400005906 PGSC0003DMG400027905 PGSC0003DMG400029847 PGSC0003DMG400011724 PGSC0003DMG400030907 PGSC0003DMG400028962 PGSC0003DMG400004970 PGSC0003DMG400036024
PGSC0003DMG400001846 PGSC0003DMG401008816 PGSC0003DMG402008895 PGSC0003DMG400014949 PGSC0003DMG400044473 PGSC0003DMG400031780 PGSC0003DMG400028882 PGSC0003DMG400017224 PGSC0003DMG400019258 PGSC0003DMG400043520 PGSC0003DMG400031087 PGSC0003DMG400017482 PGSC0003DMG400036009 PGSC0003DMG400024521 PGSC0003DMG400035030 PGSC0003DMG400043869 PGSC0003DMG400034751 PGSC0003DMG400026478 PGSC0003DMG400036271 PGSC0003DMG400043254 PGSC0003DMG400000756 PGSC0003DMG400018533 PGSC0003DMG400045424 PGSC0003DMG400028566 PGSC0003DMG400044345
PGSC0003DMG400035412 PGSC0003DMG400030597 PGSC0003DMG400016669 PGSC0003DMG400005864 PGSC0003DMG400005560 PGSC0003DMG400045191 PGSC0003DMG400020522 PGSC0003DMG400011044 PGSC0003DMG400033639 PGSC0003DMG400023748 PGSC0003DMG400010672 PGSC0003DMG400025308 PGSC0003DMG400044159 PGSC0003DMG400040212 PGSC0003DMG400008893 PGSC0003DMG400026902 PGSC0003DMG400024265 PGSC0003DMG400019655 PGSC0003DMG400031778 PGSC0003DMG400021346 PGSC0003DMG400030609 PGSC0003DMG400025638 PGSC0003DMG400008251 PGSC0003DMG400041155 PGSC0003DMG400028435
PGSC0003DMG400036441 PGSC0003DMG403015682 PGSC0003DMG400043975 PGSC0003DMG400025276 PGSC0003DMG400014413 PGSC0003DMG400009108 PGSC0003DMG400039726 PGSC0003DMG400002710 PGSC0003DMG400036516 PGSC0003DMG400020258 PGSC0003DMG400044516 SHMT PGSC0003DMG400020868 PGSC0003DMG400034418 PGSC0003DMG400037027 PGSC0003DMG400017775 PGSC0003DMG400035127 PGSC0003DMG400021467 PGSC0003DMG400022235 PGSC0003DMG400037540 PGSC0003DMG400042291 PGSC0003DMG400004827 PGSC0003DMG400045101 PGSC0003DMG400013858 PGSC0003DMG400044088
PGSC0003DMG400024925

Regulon: PGSC0003DMG400011980 targets
